MapMan bin: Cellular respiration > oxidative phosphorylation > NADH dehydrogenase complex > non-core modules > alpha subcomplex > component NDUFA6
Species: Secale cereale
Database: MapMan bin assignment (PLAZA 5.0)
Identifier: 2.4.1.4.1.5
Parent bin: Cellular respiration > oxidative phosphorylation > NADH dehydrogenase complex > non-core modules > alpha subcomplex

Genes assigned to this bin (2):
- GWHGASIY007089
- GWHGASIY007093
